Organism: Tarenaya hassleriana
Source: MapMan bin assignment (PLAZA 5.0)

Genes assigned to this bin (1):
- THA.LOC104817406

MapMan bin: Amino acid metabolism > biosynthesis > aspartate family > aspartate-derived amino acids > isoleucine > methionine gamma-lyase
Identifier: 4.1.2.2.8.2
Parent bin: Amino acid metabolism > biosynthesis > aspartate family > aspartate-derived amino acids > isoleucine
